A KEGG organism pathway
Organism: Pseudosulfitobacter sp. DSM 107133
Genes are placed on KEGG's reference pathway by orthology. The organism may not use every step.
Only part of this genome's gene assignments is listed here.

Reactions
  Acetoacetate <=> Acetoacetyl-CoA. Succinyl-CoA + Acetoacetate <=> Succinate + Acetoacetyl-CoA (R00410, EC 2.8.3.5). Catalysed by 3-oxoacid CoA-transferase subunit B: scoB (DSM107133_01361).
  Pyruvate => (S)-2-Acetolactate. (S)-2-Acetolactate + CO2 <=> 2 Pyruvate (R00226, EC 2.2.1.6). Catalysed by acetolactate synthase I/III small subunit: ilvH (DSM107133_01720).

The pathway described above: Butanoate metabolism - Pseudosulfitobacter sp. DSM 107133
KEGG pathway psdm00650
Class: Metabolism > Carbohydrate metabolism
